Organism: Paradevosia shaoguanensis J5-3, genome GCF_016801025.1 (Alphaproteobacteria); 7 of 9 orthologous groups of one pathway present.

- NadB, Aspartate oxidase (COG0029; EC 1.4.3.16): JNE37_RS11590 (WP_203062847.1, 529 aa)
  L-aspartate + O2 = iminosuccinate + H2O2
- NadA, Quinolinate synthase (COG0379; EC 2.5.1.72): JNE37_RS11665 (WP_203062872.1, 355 aa)
  iminosuccinate + dihydroxyacetone phosphate = quinolinate + phosphate + 2 H2O + H(+)
- NadC, Nicotinate-nucleotide pyrophosphorylase (COG0157; EC 2.4.2.19): JNE37_RS01250 (WP_211200053.1, 290 aa)
  nicotinate beta-D-ribonucleotide + CO2 + diphosphate = quinolinate + 5-phospho-alpha-D-ribose 1-diphosphate + 2 H(+)
- PncB, Nicotinate phosphoribosyltransferase (COG1488; EC 6.3.4.21): JNE37_RS04215 (WP_035032119.1, 434 aa)
  5-phospho-alpha-D-ribose 1-diphosphate + nicotinate + ATP + H2O = nicotinate beta-D-ribonucleotide + ADP + phosphate + diphosphate
- NadD, Nicotinate mononucleotide adenylyltransferase (COG1057; EC 2.7.7.18): JNE37_RS10460 (WP_035038167.1, 213 aa)
  nicotinate beta-D-ribonucleotide + ATP + H(+) = deamido-NAD(+) + diphosphate
- NadE, NAD+ synthase (COG0171; EC 6.3.1.5): JNE37_RS01340 (WP_203065074.1, 557 aa)
  deamido-NAD(+) + NH4(+) + ATP = AMP + diphosphate + NAD(+) + H(+)
- PncC, Nicotinamide mononucleotide deamidase (COG1546; EC 3.5.1.42): JNE37_RS19260 (WP_203064387.1, 167 aa)
  beta-nicotinamide D-ribonucleotide + H2O = nicotinate beta-D-ribonucleotide + NH4(+)
Not found in this genome: NadR (COG1056), NadR3 (COG3172)

Pathway or system: NAD biosynthesis.
